Folate biosynthesis - Segatella bryantii
KEGG pathway pby00790
Organism: Segatella bryantii (Prokaryotes > Bacteria > Bacteroidota > Segatella)
The steps and any description are KEGG's general ones. This genome's genes are matched to them by orthology.
Only part of this genome's gene assignments is listed here.
Class: Metabolism > Metabolism of cofactors and vitamins

## PreQ1 biosynthesis, GTP => 7-Aminomethyl-7-deazaguanine (module M00988, complete in this genome)
Step 1: GTP => Formamidopyrimidine nucleoside triphosphate. GTP + H2O <=> Formamidopyrimidine nucleoside triphosphate (R00428, EC 3.5.4.16). Catalysed by GTP cyclohydrolase IA: folE (L6471_12560).
Step 2: Formamidopyrimidine nucleoside triphosphate => 2,5-Diaminopyrimidine nucleoside triphosphate. Formamidopyrimidine nucleoside triphosphate + H2O <=> 2,5-Diaminopyrimidine nucleoside triphosphate + Formate (R05046, EC 3.5.4.16). Catalysed by GTP cyclohydrolase IA: folE.
Step 3: 2,5-Diaminopyrimidine nucleoside triphosphate <=> 2,5-Diamino-6-(5'-triphosphoryl-3',4'-trihydroxy-2'-oxopentyl)-amino-4-oxopyrimidine (R05048, EC 3.5.4.16). Catalysed by GTP cyclohydrolase IA: folE.
Step 4: 2,5-Diamino-6-(5'-triphosphoryl-3',4'-trihydroxy-2'-oxopentyl)-amino-4-oxopyrimidine => 7,8-Dihydroneopterin 3'-triphosphate. 7,8-Dihydroneopterin 3'-triphosphate + H2O <=> 2,5-Diamino-6-(5'-triphosphoryl-3',4'-trihydroxy-2'-oxopentyl)-amino-4-oxopyrimidine (R04639, EC 3.5.4.16). Catalysed by GTP cyclohydrolase IA: folE.
Step 5: 7,8-Dihydroneopterin 3'-triphosphate => 6-Carboxy-5,6,7,8-tetrahydropterin. 7,8-Dihydroneopterin 3'-triphosphate + H2O <=> 6-Carboxy-5,6,7,8-tetrahydropterin + Acetaldehyde + Triphosphate (R09959, EC 4.1.2.50). Catalysed by 6-pyruvoyltetrahydropterin/6-carboxytetrahydropterin synthase: L6471_11565.
Step 6: 6-Carboxy-5,6,7,8-tetrahydropterin => 7-Carboxy-7-carbaguanine. 6-Carboxy-5,6,7,8-tetrahydropterin <=> 7-Carboxy-7-carbaguanine + Ammonia (R10002, EC 4.3.99.3). Catalysed by 7-carboxy-7-deazaguanine synthase: L6471_11560.
Step 7: 7-Carboxy-7-carbaguanine => 7-Cyano-7-carbaguanine. 2 ATP + Ammonia + 7-Carboxy-7-carbaguanine <=> 2 AMP + 2 Diphosphate + 7-Cyano-7-carbaguanine (R09978, EC 6.3.4.20). Catalysed by 7-cyano-7-deazaguanine synthase: queC (L6471_07210).
Step 8: 7-Cyano-7-carbaguanine => 7-Aminomethyl-7-carbaguanine. 7-Aminomethyl-7-carbaguanine + 2 NADP+ <=> 7-Cyano-7-carbaguanine + 2 NADPH + 2 H+ (R07605, EC 1.7.1.13). Catalysed by 7-cyano-7-deazaguanine reductase: queF (L6471_11060).

## Tetrahydrofolate biosynthesis, GTP => THF (module M00126, partly present)
Step 1: GTP => Formamidopyrimidine nucleoside triphosphate. Reaction R00428 (folE), as in step 1 of module M00988.
Step 2: Formamidopyrimidine nucleoside triphosphate => 2,5-Diaminopyrimidine nucleoside triphosphate. Reaction R05046 (folE), as in step 2 of module M00988.
Step 3: 2,5-Diaminopyrimidine nucleoside triphosphate => 2,5-Diamino-6-(5'-triphosphoryl-3',4'-trihydroxy-2'-oxopentyl)-amino-4-oxopyrimidine. Reaction R05048 (folE), as in step 3 of module M00988.
Step 4: 2,5-Diamino-6-(5'-triphosphoryl-3',4'-trihydroxy-2'-oxopentyl)-amino-4-oxopyrimidine => 7,8-Dihydroneopterin 3'-triphosphate. Reaction R04639 (folE), as in step 4 of module M00988.
Step 5: 7,8-Dihydroneopterin 3'-triphosphate => Dihydroneopterin phosphate. Reaction R04638.
Step 6: Dihydroneopterin phosphate => 7,8-Dihydroneopterin. Reaction R04621.
Step 7: 7,8-Dihydroneopterin => 6-(Hydroxymethyl)-7,8-dihydropterin. 7,8-Dihydroneopterin <=> Glycolaldehyde + 6-(Hydroxymethyl)-7,8-dihydropterin (R03504, EC 4.1.2.25). Catalysed by 7,8-dihydroneopterin aldolase/epimerase/oxygenase: folB (L6471_12425).
Step 8: 6-(Hydroxymethyl)-7,8-dihydropterin => 6-Hydroxymethyl-7,8-dihydropterin diphosphate. ATP + 6-(Hydroxymethyl)-7,8-dihydropterin <=> AMP + 6-Hydroxymethyl-7,8-dihydropterin diphosphate (R03503, EC 2.7.6.3). Catalysed by 2-amino-4-hydroxy-6-hydroxymethyldihydropteridine diphosphokinase: L6471_07420, folK (L6471_12485).
Step 9: From the product of step 7: 6-(Hydroxymethyl)-7,8-dihydropterin => Dihydropteroate. 6-(Hydroxymethyl)-7,8-dihydropterin + 4-Aminobenzoate <=> Dihydropteroate + H2O (R03066, EC 2.5.1.15). Catalysed by dihydropteroate synthase: folP (L6471_13355).
Step 10: From the product of step 8: 6-Hydroxymethyl-7,8-dihydropterin diphosphate => Dihydropteroate. 6-Hydroxymethyl-7,8-dihydropterin diphosphate + 4-Aminobenzoate <=> Diphosphate + Dihydropteroate (R03067, EC 2.5.1.15). Catalysed by dihydropteroate synthase: folP.
Step 11: Dihydropteroate => Dihydrofolate. ATP + Dihydropteroate + L-Glutamate <=> ADP + Orthophosphate + Dihydrofolate (R02237, EC 6.3.2.12, 6.3.2.17). Catalysed by dihydrofolate synthase / folylpolyglutamate synthase: L6471_10030.
Step 12: Dihydrofolate <=> Tetrahydrofolate. Tetrahydrofolate + NAD+ <=> Dihydrofolate + NADH + H+ (R00936, EC 1.5.1.3). Catalysed by dihydrofolate reductase: L6471_12290. Alternatively: Tetrahydrofolate + NADP+ <=> Dihydrofolate + NADPH + H+ (R00939, EC 1.5.1.3). Catalysed by dihydrofolate reductase: L6471_12290.

## Further reactions
GTP => 2,5-Diamino-6-(5-phospho-D-ribosylamino)pyrimidin-4(3H)-one. GTP + 4 H2O <=> Formate + 2,5-Diamino-6-(5-phospho-D-ribosylamino)pyrimidin-4(3H)-one + 2 Orthophosphate (R00425, EC 3.5.4.25). Catalysed by 3,4-dihydroxy 2-butanone 4-phosphate synthase / GTP cyclohydrolase II: L6471_12740.
7,8-Dihydroneopterin 3'-triphosphate => 6-Pyruvoyltetrahydropterin. 7,8-Dihydroneopterin 3'-triphosphate <=> 6-Pyruvoyltetrahydropterin + Triphosphate (R04286, EC 4.2.3.12). Catalysed by 6-pyruvoyltetrahydropterin/6-carboxytetrahydropterin synthase: L6471_11565.
7,8-Dihydroneopterin => 7,8-Dihydroxanthopterin. 7,8-Dihydroneopterin + Oxygen <=> 7,8-Dihydroxanthopterin + Formate + Glycolaldehyde (R11037, EC 1.13.11.81). Catalysed by 7,8-dihydroneopterin aldolase/epimerase/oxygenase: folB.
7,8-Dihydroneopterin <=> 7,8-Dihydromonapterin (R11073, EC 5.1.99.8). Catalysed by 7,8-dihydroneopterin aldolase/epimerase/oxygenase: folB.
4-(beta-D-Ribofuranosyl)aniline 5'-phosphate + 6-Hydroxymethyl-7,8-dihydropterin diphosphate => N-[(7,8-Dihydropterin-6-yl)methyl]-4-(beta-D-ribofuranosyl)aniline 5'-phosphate. 6-Hydroxymethyl-7,8-dihydropterin diphosphate + 4-(beta-D-Ribofuranosyl)aniline 5'-phosphate <=> N-[(7,8-Dihydropterin-6-yl)methyl]-4-(beta-D-ribofuranosyl)aniline 5'-phosphate + Diphosphate (R10339, EC 2.5.1.105). Catalysed by 7,8-dihydropterin-6-yl-methyl-4-(beta-D-ribofuranosyl)aminobenzene 5'-phosphate synthase: L6471_09305.
Dihydrofolate <=> Folate. Dihydrofolate + NAD+ <=> Folate + NADH + H+ (R02235, EC 1.5.1.3). Catalysed by dihydrofolate reductase: L6471_12290.
Folate => Tetrahydrofolate. Tetrahydrofolate + 2 NAD+ <=> Folate + 2 NADH + 2 H+ (R00937, EC 1.5.1.3). Catalysed by dihydrofolate reductase: L6471_12290.
Tetrahydrofolate <=> THF-L-glutamate. ATP + Tetrahydrofolate + L-Glutamate <=> ADP + Orthophosphate + THF-L-glutamate (R00942, EC 6.3.2.17). Catalysed by dihydrofolate synthase / folylpolyglutamate synthase: L6471_10030.
Folate => Tetrahydrofolate. Tetrahydrofolate + 2 NADP+ <=> Folate + 2 NADPH + 2 H+ (R00940, EC 1.5.1.3). Catalysed by dihydrofolate reductase: L6471_12290.
Dihydrofolate <=> Folate. Dihydrofolate + NADP+ <=> Folate + NADPH + H+ (R02236, EC 1.5.1.3). Catalysed by dihydrofolate reductase: L6471_12290.
7,8-Dihydrobiopterin => Tetrahydrobiopterin. Tetrahydrobiopterin + NADP+ <=> 7,8-Dihydrobiopterin + NADPH + H+ (R11765, EC 1.5.1.3). Catalysed by dihydrofolate reductase: L6471_12290.
Chorismate => 4-Amino-4-deoxychorismate. Chorismate + L-Glutamine <=> 4-Amino-4-deoxychorismate + L-Glutamate (R01716, EC 2.6.1.85). Catalysed by para-aminobenzoate synthetase component I: L6471_01530.
4-Amino-4-deoxychorismate => 4-Aminobenzoate. 4-Amino-4-deoxychorismate <=> 4-Aminobenzoate + Pyruvate (R05553, EC 4.1.3.38). Catalysed by 4-amino-4-deoxychorismate lyase: L6471_01525.
THF-polyglutamate <=> THF-polyglutamate. ATP + THF-polyglutamate(n) + L-Glutamate <=> ADP + Orthophosphate + THF-polyglutamate(n+1) (R04241, EC 6.3.2.17). Catalysed by dihydrofolate synthase / folylpolyglutamate synthase: L6471_10030.

## Modules complete in this genome
PreQ1 biosynthesis, GTP => 7-Aminomethyl-7-deazaguanine (M00988)
